MapMan bin: Protein modification > phosphorylation > protein serine/threonine phosphatase superfamily > PPM/PP2C Mn/Mg-dependent phosphatase families > clade G phosphatase (DBP)
Species: Davidia involucrata
Database: MapMan bin assignment (PLAZA 5.0)
Identifier: 18.4.25.2.7
Parent bin: Protein modification > phosphorylation > protein serine/threonine phosphatase superfamily > PPM/PP2C Mn/Mg-dependent phosphatase families

Genes assigned to this bin (7):
Dinv12105, Dinv28315, Dinv29546, Dinv33153, Dinv41870, Dinv30198, Dinv31969
